Moraxella bovis SAM109237

Carbohydrate-active enzymes of this genome, by CAZy family (locus or protein name [GenBank protein]).
Taxonomy ID: 476
Lineage: cellular organisms; Bacteria; Pseudomonadati; Pseudomonadota; Gammaproteobacteria; Moraxellales; Moraxellaceae; Moraxella
Glycoside Hydrolases (GH) in 10 proteins; GlycosylTransferases (GT) in 18 proteins; Carbohydrate Esterases (CE) in 1 proteins; Carbohydrate-Binding Modules (CBM) in 7 proteins

GH3
  LP109_05315 (NagZ) [UZA17703.1]
GH23
  LP109_05100 [UZA17669.1]
  LP109_04805 [UZA17616.1]
  LP109_11220 [UZA16196.1]
GH23+CBM50+CBM50+CBM50+CBM50+CBM50+CBM50
  LP109_03685 [UZA17421.1]
GH103
  LP109_00425 [UZA16831.1]
  LP109_08240 [UZA15657.1]
GHnc
  LP109_01710 [UZA17075.1]
  LP109_14625 [UZA18139.1]
GT2
  LP109_12910 [UZA16495.1]
GT2+GT2
  LP109_06765 [UZA17963.1]
  LP109_12925 [UZA16498.1]
GT4
  LP109_05810 [UZA17795.1]
  LP109_06790 [UZA17968.1]
  LP109_06775 [UZA17965.1]
GT19
  LP109_10545 [UZA16077.1]
GT25
  LP109_06770 [UZA17964.1]
  LP109_06780 [UZA17966.1]
GT28
  LP109_02915 (MurG) [UZA17288.1]
GT30
  LP109_03405 [UZA17372.1]
GT32
  LP109_06785 [UZA17967.1]
GT51
  LP109_10420 [UZA16057.1]
  LP109_04820 (MrcB) [UZA17619.1]
  LP109_08895 (MtgA) [UZA18047.1]
GT107+GT107
  LP109_12725 [UZA16460.1]
GT119
  LP109_11940 [UZA16318.1]
  LP109_05650 (RodA) [UZA17765.1]
CE11
  LP109_11610 (LpxC) [UZA18077.1]
CBM50
  LP109_02630 [UZA17235.1]
  LP109_06715 [UZA17956.1]
  LP109_01235 (LysM) [UZA16985.1]
  LP109_14275 [UZA16746.1]
CBM50+CBM50
  LP109_01700 [UZA17073.1]
CBM50+CBM50+GH19
  LP109_01670 [UZA17068.1]